A KEGG organism pathway
Organism: Sphingomonas naphthae (Prokaryotes > Bacteria > Alphaproteobacteria > Sphingomonas)
Genes are placed on KEGG's reference pathway by orthology. The organism may not use every step.

Reaction sequence 1
1. Propanoyl-CoA => (S)-Methylmalonyl-CoA. ATP + Propanoyl-CoA + HCO3- <=> ADP + Orthophosphate + (S)-Methylmalonyl-CoA (R01859, EC 6.4.1.3). Catalysed by propionyl-CoA carboxylase alpha subunit: PQ455_01285; propionyl-CoA carboxylase beta subunit: PQ455_01310.
2. (S)-Methylmalonyl-CoA <=> (R)-Methylmalonyl-CoA. (R)-Methylmalonyl-CoA <=> (S)-Methylmalonyl-CoA (R02765, EC 5.1.99.1). Catalysed by methylmalonyl-CoA/ethylmalonyl-CoA epimerase: mce (PQ455_01300).
3. (R)-Methylmalonyl-CoA <=> Succinyl-CoA (R00833, EC 5.4.99.2). Catalysed by methylmalonyl-CoA mutase: scpA (PQ455_01295).

Further reactions
  Propenoyl-CoA <=> 3-Hydroxypropionyl-CoA. 3-Hydroxypropionyl-CoA <=> Propenoyl-CoA + H2O (R03045, EC 4.2.1.17). Catalysed by enoyl-CoA hydratase: PQ455_09220.
  3-Oxopropanoate => Acetyl-CoA. 3-Oxopropanoate + CoA + NAD+ <=> Acetyl-CoA + CO2 + NADH + H+ (R00705, EC 1.2.1.18, 1.2.1.27). Catalysed by malonate-semialdehyde dehydrogenase (acetylating) / methylmalonate-semialdehyde dehydrogenase: PQ455_14555.
  3-Oxopropanoate => Acetyl-CoA. 3-Oxopropanoate + CoA + NADP+ <=> Acetyl-CoA + CO2 + NADPH + H+ (R00706, EC 1.2.1.18). Catalysed by malonate-semialdehyde dehydrogenase (acetylating) / methylmalonate-semialdehyde dehydrogenase: PQ455_14555.
  (Z)-But-2-ene-1,2,3-tricarboxylate <=> (2S,3R)-3-Hydroxybutane-1,2,3-tricarboxylate. (2S,3R)-3-Hydroxybutane-1,2,3-tricarboxylate <=> (Z)-But-2-ene-1,2,3-tricarboxylate + H2O (R04425, EC 4.2.1.99). Catalysed by aconitate hydratase 2 / 2-methylisocitrate dehydratase: PQ455_16050; aconitate hydratase A / 2-methylisocitrate dehydratase: acnA (PQ455_18395).
  (2S,3R)-3-Hydroxybutane-1,2,3-tricarboxylate <=> Succinate. (2S,3R)-3-Hydroxybutane-1,2,3-tricarboxylate <=> Pyruvate + Succinate (R00409, EC 4.1.3.30). Catalysed by isocitrate/methylisocitrate lyase: PQ455_05725.
  Propanoyl-CoA <=> Propionyladenylate. Propionyladenylate + CoA <=> AMP + Propanoyl-CoA (R00926, EC 6.2.1.1). Catalysed by acetyl-CoA synthetase: acs (PQ455_08660), acs (PQ455_16560), PQ455_18120.
  Propionyladenylate <=> Propanoate. ATP + Propanoate <=> Diphosphate + Propionyladenylate (R01354, EC 6.2.1.1). Catalysed by acetyl-CoA synthetase: acs, PQ455_18120.
  Propanoate <=> Propanoyl-CoA. ATP + Propanoate + CoA <=> ADP + Orthophosphate + Propanoyl-CoA (R00920, EC 6.2.1.13). Catalysed by acetate---CoA ligase (ADP-forming): PQ455_07730.
  Thiamin diphosphate + 2-Oxobutanoate => 2-(alpha-Hydroxypropyl)thiamine diphosphate. 2-Oxobutanoate + Thiamin diphosphate <=> 2-(alpha-Hydroxypropyl)thiamine diphosphate + CO2 (R10996, EC 1.2.4.4). Catalysed by 2-oxoisovalerate dehydrogenase E1 component subunit alpha: PQ455_03945; 2-oxoisovalerate dehydrogenase E1 component subunit beta: PQ455_03950; 2-oxoisovalerate dehydrogenase E1 component: PQ455_11405.
  2-(alpha-Hydroxypropyl)thiamine diphosphate + Enzyme N6-(lipoyl)lysine <=> Enzyme N6-(S-propyldihydrolipoyl)lysine + Thiamin diphosphate (R10997, EC 1.2.4.4). Catalysed by 2-oxoisovalerate dehydrogenase E1 component subunit alpha: PQ455_03945; 2-oxoisovalerate dehydrogenase E1 component subunit beta: PQ455_03950; 2-oxoisovalerate dehydrogenase E1 component: PQ455_11405.
  Enzyme N6-(S-propyldihydrolipoyl)lysine => Enzyme N6-(dihydrolipoyl)lysine + Propanoyl-CoA. Propanoyl-CoA + Enzyme N6-(dihydrolipoyl)lysine <=> CoA + Enzyme N6-(S-propyldihydrolipoyl)lysine (R10998, EC 2.3.1.168). Catalysed by 2-oxoisovalerate dehydrogenase E2 component (dihydrolipoyl transacylase): PQ455_03955.
  Enzyme N6-(dihydrolipoyl)lysine => Enzyme N6-(lipoyl)lysine. Enzyme N6-(dihydrolipoyl)lysine + NAD+ <=> Enzyme N6-(lipoyl)lysine + NADH + H+ (R07618, EC 1.8.1.4). Catalysed by dihydrolipoyl dehydrogenase: lpdA (PQ455_02260), lpdA (PQ455_15210).
  Propenoyl-CoA => Propanoyl-CoA. Propanoyl-CoA + NADP+ <=> Propenoyl-CoA + NADPH + H+ (R00919, EC 1.3.1.-). Catalysed by acrylyl-CoA reductase (NADPH): PQ455_15560.
  Acetyl-CoA => Malonyl-CoA. ATP + Acetyl-CoA + HCO3- <=> ADP + Orthophosphate + Malonyl-CoA (R00742, EC 6.4.1.2). Catalysed by acetyl-CoA carboxylase, biotin carboxylase subunit: accC (PQ455_09885); acetyl-CoA carboxylase carboxyl transferase subunit alpha: PQ455_11495; acetyl-CoA carboxylase carboxyl transferase subunit beta: accD (PQ455_08755); acetyl-CoA carboxylase biotin carboxyl carrier protein: accB (PQ455_09880).
  (S)-Methylmalonate semialdehyde => Propanoyl-CoA. (S)-Methylmalonate semialdehyde + CoA + NAD+ <=> Propanoyl-CoA + CO2 + NADH + H+ (R00935, EC 1.2.1.27). Catalysed by malonate-semialdehyde dehydrogenase (acetylating) / methylmalonate-semialdehyde dehydrogenase: PQ455_14555.
  Succinate <=> Succinyl-CoA. ATP + Succinate + CoA <=> ADP + Orthophosphate + Succinyl-CoA (R00405, EC 6.2.1.5). Catalysed by succinyl-CoA synthetase alpha subunit: sucD (PQ455_02280); succinyl-CoA synthetase beta subunit: sucC (PQ455_16305).

This pathway is Propanoate metabolism - Sphingomonas naphthae.
KEGG pathway snap00640
Class: Metabolism > Carbohydrate metabolism

Modules complete in this genome
  Propanoyl-CoA metabolism, propanoyl-CoA => succinyl-CoA (M00741)
